One subsystem of phaeogem Fistulifera solaris, a genome-scale metabolic model of Fistulifera solaris: 14 reactions and 32 genes.

reaction | equation | compartment | EC | gene rule | PMID
RXN-17850 | an N-terminal-L-methionyl-L-asparaginyl-[protein] + acetyl-CoA => an N-terminal-Nα-acetyl-L-methionyl-L-asparaginyl-[protein] + CoA + H+ | cytosol | - | FisN_8Lh138 and FisN_8Hh138 | -
acylaminoacyl-peptidase | an N-terminal-Nα-acetyl-L-methionyl-L-asparaginyl-[protein] + H2O => an N-terminal L-asparaginyl-[protein] + N-acetyl-L-methionine | cytosol | - | FisN_1Hh690 and FisN_1Lh690 | -
protein N-terminal asparagine amidohydrolase | an N-terminal L-asparaginyl-[protein] + H2O => an N-terminal L-aspartyl-[protein] + ammonium | cytosol | - | FisN_17Lh038 and FisN_17Hh038 | -
arginyl-tRNA---protein transferase | an L-arginyl-[tRNAArg] + an N-terminal L-aspartyl-[protein] => a tRNAArg + an N-terminal L-arginiyl-L-aspartyl-[protein] + H+ | cytosol | - | (FisN_11Lh102 and FisN_11Hh102) or (FisN_1Lu513) | -
RXN-17851 | an N-terminal-L-methionyl-L-glutaminyl-[protein] + acetyl-CoA => an N-terminal Nα-acetyl-L-methionyl-L-glutaminyl-[protein] + CoA + H+ | cytosol | - | FisN_8Lh138 and FisN_8Hh138 | -
acylaminoacyl-peptidase | an N-terminal Nα-acetyl-L-methionyl-L-glutaminyl-[protein] + H2O => an N-terminal L-glutaminyl-[protein] + N-acetyl-L-methionine | cytosol | - | FisN_1Hh690 and FisN_1Lh690 | -
RXN-17879 | an N-terminal L-glutaminyl-[protein] + H2O => an N-terminal L-glutamyl-[protein] + ammonium | cytosol | - | FisN_11Hh180 and FisN_11Lh180 | -
arginyl-tRNA---protein transferase | an L-arginyl-[tRNAArg] + an N-terminal L-glutamyl-[protein] => a tRNAArg + an N-terminal L-arginiyl-L-glutamyl-[protein] + H+ | cytosol | - | (FisN_11Lh102 and FisN_11Hh102) or (FisN_1Lu513) | -
methionyl aminopeptidase | an N-terminal-L-methionyl-L-cysteinyl-[protein] + H2O => an N-terminal L-cysteinyl-[protein] + L-methionine | cytosol | - | (FisN_3Lh539 and FisN_3Hh539) or (FisN_15Lh021 and FisN_15Hh021) or (FisN_3Lh028 and FisN_3Hh028) or (FisN_9Hh051 and FisN_9Lh051) or (FisN_15Hu293) or (FisN_13Lh194 and FisN_13Hh194) or (FisN_4Lh072 and FisN_4Hh072) or (FisN_2Lh129 and FisN_2Hh129) or (FisN_15Hh292 and FisN_15Lh292) or (FisN_1Lh638 and FisN_1Hh638) or (FisN_32Lh005 and FisN_32Hh005) or (FisN_15Hh292 and FisN_15Hu293 and FisN_15Lh292) | -
RXN-17881 | an N-terminal L-cysteinyl-[protein] + hydrogen peroxide => an N-terminal 3-sulfeno-L-alanyl-[protein] + H2O | cytosol | - | - | -
RXN-17882 | an N-terminal 3-sulfeno-L-alanyl-[protein] + hydrogen peroxide => an N-terminal 3-sulfino-L-alanyl-[protein] + H2O | cytosol | - | - | -
RXN-17883 | an N-terminal 3-sulfino-L-alanyl-[protein] + hydrogen peroxide => an N-terminal 3-sulfo-L-alanyl-[protein] + H2O + H+ | cytosol | - | - | -
arginyl-tRNA---protein transferase | an L-arginyl-[tRNAArg] + an N-terminal 3-sulfo-L-alanyl-[protein] => a tRNAArg + an N-terminal L-arginiyl-3-sulfo-L-alanyl-[protein] + H+ | cytosol | - | (FisN_1Lu513) or (FisN_11Lh102 and FisN_11Hh102) | -
arginyl-tRNA---protein transferase | an L-arginyl-[tRNAArg] + an N-terminal 3-sulfino-L-alanyl-[protein] => a tRNAArg + an N-terminal L-arginiyl-3-sulfino-L-alanyl-[protein] + H+ | cytosol | - | (FisN_11Lh102 and FisN_11Hh102) or (FisN_1Lu513) | -

Genes: FisN_17Lh038, FisN_17Hh038, FisN_8Lh138, FisN_8Hh138, FisN_3Lh539, FisN_3Hh539, FisN_15Lh021, FisN_15Hh021, FisN_3Lh028, FisN_3Hh028, FisN_9Hh051, FisN_9Lh051, FisN_15Hu293, FisN_13Lh194, FisN_13Hh194, FisN_4Lh072, FisN_4Hh072, FisN_2Lh129, FisN_2Hh129, FisN_15Hh292, FisN_15Lh292, FisN_1Lh638, FisN_1Hh638, FisN_32Lh005, FisN_32Hh005, FisN_11Hh180, FisN_11Lh180, FisN_11Lh102, FisN_11Hh102, FisN_1Lu513, FisN_1Hh690, FisN_1Lh690

Subsystem: Arg/N-end rule pathway (eukaryotic)